Protein biosynthesis > ribosome biogenesis > small ribosomal subunit (SSU) > SSU proteome > component RPS23
Daucus carota, MapMan bin assignment (PLAZA 5.0)

Identifier: 17.1.3.1.24
Parent bin: Protein biosynthesis > ribosome biogenesis > small ribosomal subunit (SSU) > SSU proteome

Genes assigned to this bin (3):
- DCAR_014963
- DCAR_017730
- DCAR_020873
